# Photosynthesis > calvin cycle > ribulose-1,5-bisphosphat carboxylase/oxygenase (RuBisCo) activity

Organism: Setaria viridis
Source: MapMan bin assignment (PLAZA 5.0)

Photosynthesis > calvin cycle > ribulose-1,5-bisphosphat carboxylase/oxygenase (RuBisCo) activity > RuBisCo heterodimer (6):
LOC117839279, LOC117846999, LOC117850089, LOC117850422, LOC117850448, LOC117850525

Photosynthesis > calvin cycle > ribulose-1,5-bisphosphat carboxylase/oxygenase (RuBisCo) activity > RuBisCo assembly (17):
LOC117838518, LOC117839191, LOC117839250, LOC117840377, LOC117840470, LOC117842530, LOC117844704, LOC117844756, LOC117846246, LOC117849615, LOC117852692, LOC117853062, LOC117854141, LOC117860204, LOC117864412, Sevir.7G340300, Sevir.9G583300

Photosynthesis > calvin cycle > ribulose-1,5-bisphosphat carboxylase/oxygenase (RuBisCo) activity > RuBisCo regulation (6):
LOC117837583, LOC117866151, LOC117833342, LOC117862399, LOC117866674, LOC117845324

Identifier: 1.2.1
Parent bin: Photosynthesis > calvin cycle
Child terms with annotated genes: Photosynthesis > calvin cycle > ribulose-1,5-bisphosphat carboxylase/oxygenase (RuBisCo) activity > RuBisCo heterodimer (6); Photosynthesis > calvin cycle > ribulose-1,5-bisphosphat carboxylase/oxygenase (RuBisCo) activity > RuBisCo assembly (17); Photosynthesis > calvin cycle > ribulose-1,5-bisphosphat carboxylase/oxygenase (RuBisCo) activity > RuBisCo regulation (6)
